One subsystem of EMBL GEMs Sediminimonas qiaohouensis DSM 21189, a genome-scale metabolic model of Sediminimonas qiaohouensis DSM 21189: 3 reactions and 4 genes.
The model file names no subsystems; reactions are grouped by the subsystem or pathway that their identifiers have in BiGG, VMH, KEGG or MetaCyc, so a group may be only a fragment of its pathway.

- ATP + Bicarbonate + Pyruvate -> ADP + H+ + Oxaloacetate + Phosphate in the cytosol. Pyruvate carboxylase (EC 6.4.1.1), encoded by WP_026758359.1.
- NAD+ + Dihydrolipoamide -> H+ + NADH + Lipoamide in the cytosol. Pyruvate dehydrogenase (dihydrolipoamide dehydrogenase) reversible (EC 1.8.1.4), encoded by WP_026757033.1 or WP_026757106.1.
- 2-Oxoglutarate + H+ + Lipoamide <-> CO2 + S Succinyldihydrolipoamide in the cytosol. Oxoglutarate dehydrogenase (lipoamide) (EC 1.2.4.2), encoded by WP_026757103.1.

Subsystem: TCA cycle